Organism: Geodermatophilus siccatus. Proteins placed by automatic annotation (unreviewed entries).

Sub-pathway: D-glyceraldehyde 3-phosphate and beta-D-fructose 6-phosphate from D-ribose 5-phosphate and D-xylulose 5-phosphate (non-oxidative stage)
Step 2 of 3: transaldolase (EC 2.2.1.2). Genes: tal (SAMN05660642_02010, A0A1G9RPS9)
  D-sedoheptulose 7-phosphate + D-glyceraldehyde 3-phosphate = D-erythrose 4-phosphate + beta-D-fructose 6-phosphate [RHEA:17053]

Sub-pathway: D-ribulose 5-phosphate from D-glucose 6-phosphate (oxidative stage)
Step 1 of 3: glucose-6-phosphate dehydrogenase (NADP(+)) (EC 1.1.1.49); glucose-6-phosphate dehydrogenase [NAD(P)(+)] (EC 1.1.1.363). Genes: zwf (SAMN05660642_01942, A0A1G9RIE7), zwf (SAMN05660642_02009, A0A1G9RP86), zwf (SAMN05660642_02518, A0A1G9THT7)
  D-glucose 6-phosphate + NADP(+) = 6-phospho-D-glucono-1,5-lactone + NADPH + H(+) [RHEA:15841]
Step 2 of 3: 6-phosphogluconolactonase (EC 3.1.1.31). Genes: pgl (SAMN05660642_02007, A0A1G9RNY1)
  6-phospho-D-glucono-1,5-lactone + H2O = 6-phospho-D-gluconate + H(+) [RHEA:12556]

Pathway: pentose phosphate pathway (carbohydrate degradation) in Geodermatophilus siccatus.
